Hydrogen sulfide biosynthesis in Clostridium intestinale URNW

Class: Sulfur metabolism. Proteins placed by automatic annotation (unreviewed entries).

Sub-pathway: sulfite from sulfate
Step 2 of 3: adenylyl-sulfate kinase (EC 2.7.1.25). Genes: cysC (CINTURNW_4008, U2PQU3)
  adenosine 5'-phosphosulfate + ATP = 3'-phosphoadenylyl sulfate + ADP + H(+) [RHEA:24152]
